pro-inflammatory cytokine mediated pathway
Canis lupus familiaris, Rat Genome Database Pathway Ontology annotations

An early response of the innate immunity is the secretion of cytokines critical for the acute inflammatory response. The major pro-inflammatory cytokines are tumor necrosis factor alpha and the interleukins 1 and 6.

Identifier: PW:0000926
Parent terms: is a inflammatory response pathway
Child terms with annotated genes: tumor necrosis factor mediated signaling pathway (54); interleukin-6 signaling pathway (48); interleukin-1 signaling pathway (43)
Evidence codes: ISO sequence orthology

Genes annotated directly (7):
- HMGB1 (high mobility group box 1): ISO PMID:29091898
- ICAM1 (intercellular adhesion molecule 1): ISO PMID:29091898
- IL1B (interleukin 1 beta): ISO PMID:29091898
- IL6 (interleukin 6): ISO PMID:29091898
- NFKB1 (nuclear factor kappa B subunit 1): ISO PMID:29091898
- PTGS2 (prostaglandin-endoperoxide synthase 2): ISO PMID:29091898
- TNF (tumor necrosis factor): ISO PMID:29091898

Further genes annotated to more specific terms (122):
A2M, ADAM10, ADAM17, AKT1, BAG4, BIRC2, BIRC3, CASP8, CAV1, CEBPB, CEBPD, CHUK, CRP, CYLD, ERC1, FADD, FGG, FOS, FOXO1, GAB1, GAB2, GRB2, HCK, HSP90B1, IKBKB,
IKBKG, IL1A, IL1R1, IL1R2, IL1RAP, IL1RN, IL6R, IL6ST, IRAK1, IRAK2, IRAK3, IRAK4, IRF1, ITCH, JAK1, JAK2, JUN, JUNB, LBP, LMO4, LOC100687127, LOC491519, MADD, MAP2K3, MAP2K4,
MAP2K6, MAP2K7, MAP3K1, MAP3K3, MAP3K5, MAP3K7, MAP4K2, MAP4K3, MAP4K4, MAP4K5, MAPK11, MAPK14, MAPK8, MCL1, MITF, MYC, MYD88, NLRP1, NLRP3, NRK, NSMAF, PELI1, PELI2, PELI3, PIAS1,
PIAS3, PIK3CA, PIK3R1, PRKCD, PRKCI, PRKCZ, PTPN11, PYCARD, RAC1, RACK1, RBCK1, RELA, RFFL, RIPK1, RNF11, RNF31, SHARPIN, SIGIRR, SMPD1, SMPD2, SOCS3, SOS1, SOS2, SQSTM1, STAT1,
STAT3, TAB1, TAB2, TAB3, TAX1BP1, TICAM2, TIMP1, TNFAIP3, TNFRSF1A, TNFRSF1B, TNFSF11, TNIK, TOLLIP, TRADD, TRAF1, TRAF2, TRAF5, TRAF6, TYK2, UBE2N, UBE2V1, VAV1
